Beta-carotene biosynthesis in Aspergillus eucalypticola CBS 122712

Class: Carotenoid biosynthesis. Proteins placed by automatic annotation (unreviewed entries).

Member: lycopene beta-cyclase (EC 5.5.1.19); 15-cis-phytoene synthase (EC 2.5.1.32). Genes: BO83DRAFT_412834 (A0A317UMY9)
  all-trans-lycopene = gamma-carotene [RHEA:32219]
  gamma-carotene = all-trans-beta-carotene [RHEA:32239]
  2 (2E,6E,10E)-geranylgeranyl diphosphate = 15-cis-phytoene + 2 diphosphate [RHEA:34475]
Member: lycopene beta-cyclase (EC 5.5.1.19); 15-cis-phytoene synthase (EC 2.5.1.32). Genes: BO83DRAFT_395041 (A0A317WBU7)
  gamma-carotene = all-trans-beta-carotene [RHEA:32239]
  all-trans-lycopene = gamma-carotene [RHEA:32219]
  2 (2E,6E,10E)-geranylgeranyl diphosphate = 15-cis-phytoene + 2 diphosphate [RHEA:34475]
